# Amino acid metabolism > degradation > lysine > D-2-hydroxyglutarate synthase

Organism: Digitaria exilis
Source: MapMan bin assignment (PLAZA 5.0)

Genes assigned to this bin (1):
- Dexi9A01G0021460

Identifier: 4.2.4.3
Parent bin: Amino acid metabolism > degradation > lysine
